D-alanine biosynthesis in Gordonia rhizosphera NBRC 16068

Class: Amino-acid biosynthesis. Proteins placed by automatic annotation (unreviewed entries).

Sub-pathway: D-alanine from L-alanine
Step 1 of 1: alanine racemase (EC 5.1.1.1). Genes: alr (GORHZ_128_00020, K6VWT6)
  L-alanine = D-alanine [RHEA:20249]
